Organism: Streptococcus pneumoniae D39. Proteins placed by automatic annotation (unreviewed entries).

Sub-pathway: L-valine from pyruvate
Step 1 of 4: acetolactate synthase (EC 2.2.1.6). Genes: ilvN (SPD_0405, A0A0H2ZMX9), ilvB (SPD_0404, A0A0H2ZP39)
  2 pyruvate + H(+) = (2S)-2-acetolactate + CO2 [RHEA:25249]
Step 4 of 4: branched-chain-amino-acid transaminase (EC 2.6.1.42). Genes: ilvE (SPD_0749, A0A0H2ZNB6)
  L-isoleucine + 2-oxoglutarate = (S)-3-methyl-2-oxopentanoate + L-glutamate [RHEA:24801]
  L-leucine + 2-oxoglutarate = 4-methyl-2-oxopentanoate + L-glutamate [RHEA:18321]
  L-valine + 2-oxoglutarate = 3-methyl-2-oxobutanoate + L-glutamate [RHEA:24813]

Pathway: L-valine biosynthesis (amino-acid biosynthesis) in Streptococcus pneumoniae D39.
